Coenzyme metabolism > iron-sulfur cluster assembly machinery > plastidial SUF system > assembly phase > SUF-SE sulfur transfer complex > cysteine desulfurase activator component SUF-E2/3
Calamus simplicifolius, MapMan bin assignment (PLAZA 5.0)

Identifier: 7.11.1.1.2.3
Parent bin: Coenzyme metabolism > iron-sulfur cluster assembly machinery > plastidial SUF system > assembly phase > SUF-SE sulfur transfer complex

Genes assigned to this bin (1):
- CALSI_Maker00005594
